One subsystem of EMBL GEMs Pseudonocardia thermophila DSM 43832, a genome-scale metabolic model of Pseudonocardia thermophila DSM 43832: 3 reactions and 9 genes.
The model file names no subsystems; reactions are grouped by the subsystem or pathway that their identifiers have in BiGG, VMH, KEGG or MetaCyc, so a group may be only a fragment of its pathway.

1. Glycolate oxidase, EC 1.1.3.15
   Glycolate + O2 → Glyoxylate + Hydrogen peroxide  (cytosol)
   Genes: WP_073455662.1 or WP_084754400.1 or (WP_073457876.1 and WP_073458638.1 and WP_073458639.1) or (WP_073458537.1 and WP_073458638.1 and WP_073458639.1)

2. Glyoxylate oxidase
   Glyoxylate + H2O + Nicotinamide adenine dinucleotide → 2 H+ + Nicotinamide adenine dinucleotide - reduced + Oxalate  (cytosol)
   Genes: WP_073455481.1 or WP_073457662.1

3. Glycine oxidase, EC 1.4.3.19, 1.4.3.3
   Glycine + H2O + O2 → Glyoxylate + Hydrogen peroxide + Ammonium  (cytosol)
   Genes: WP_073457811.1

Subsystem: Glyoxylate and dicarboxylate metabolism